L-phenylalanine degradation in Zeaxanthinibacter enoshimensis

Class: Amino-acid degradation. Proteins placed by automatic annotation (unreviewed entries).

Other members. Genes: CLV82_2310 (A0A4R6TQD3)
